L-methionine biosynthesis via salvage pathway in Sparassis crispa

Class: Amino-acid biosynthesis. Proteins placed by automatic annotation (unreviewed entries).

Sub-pathway: S-methyl-5-thio-alpha-D-ribose 1-phosphate from S-methyl-5'-thioadenosine (phosphorylase route)
Step 1 of 1: S-methyl-5'-thioadenosine phosphorylase (EC 2.4.2.28). Genes: SCP_0202660 (A0A401GA94)
  S-methyl-5'-thioadenosine + phosphate = 5-(methylsulfanyl)-alpha-D-ribose 1-phosphate + adenine [RHEA:11852]

Sub-pathway: L-methionine from S-methyl-5-thio-alpha-D-ribose 1-phosphate
Step 1 of 6: S-methyl-5-thioribose-1-phosphate isomerase (EC 5.3.1.23). Genes: MRI1 (SCP_0308550, A0A401GG36)
  5-(methylsulfanyl)-alpha-D-ribose 1-phosphate = 5-(methylsulfanyl)-D-ribulose 1-phosphate [RHEA:19989]
Step 5 of 6: acireductone dioxygenase (Ni(2+)-requiring) (EC 1.13.11.53); acireductone dioxygenase (Fe(2+)-requiring) (EC 1.13.11.54). Genes: ADI1 (SCP_0101890, A0A401G571)
  1,2-dihydroxy-5-(methylsulfanyl)pent-1-en-3-one + O2 = 3-(methylsulfanyl)propanoate + CO + formate + 2 H(+) [RHEA:14161]
  1,2-dihydroxy-5-(methylsulfanyl)pent-1-en-3-one + O2 = 4-methylsulfanyl-2-oxobutanoate + formate + 2 H(+) [RHEA:24504]
